Photosystem II in Gossypium raimondii

Organism: Gossypium raimondii. PlantSEED functional roles with their genes and reactions; genes were assigned by protein similarity to curated Arabidopsis enzymes.

Photosystem II CP22 protein PsbS
  genes: Gorai.009G245800.1, Gorai.002G222200.1
  2 H2O + 2 Plastoquinone A + 4 hn <=> O2 + 2 Plastoquinol-9
Photosystem II oxygen evolving complex protein PsbP
  genes: Gorai.012G039400.1, Gorai.011G126200.1
  2 H2O + 2 Plastoquinone A + 4 hn <=> O2 + 2 Plastoquinol-9
Photosystem II oxygen evolving complex protein PsbQ
  genes: Gorai.009G175700.1, Gorai.011G018700.1, Gorai.010G146500.1
  2 H2O + 2 Plastoquinone A + 4 hn <=> O2 + 2 Plastoquinol-9
Photosystem II protein Psb27
  genes: Gorai.002G017600.1, Gorai.008G152600.1
  2 H2O + 2 Plastoquinone A + 4 hn <=> O2 + 2 Plastoquinol-9
Photosystem II protein PsbI
  genes: Gorai.011G154900.1
  2 H2O + 2 Plastoquinone A + 4 hn <=> O2 + 2 Plastoquinol-9
Photosystem II protein PsbK
  genes: Gorai.009G320900.1
  2 H2O + 2 Plastoquinone A + 4 hn <=> O2 + 2 Plastoquinol-9
Photosystem II protein PsbL
  genes: Gorai.007G008800.1, Gorai.007G253400.1
  2 H2O + 2 Plastoquinone A + 4 hn <=> O2 + 2 Plastoquinol-9
Photosystem II protein PsbM
  genes: Gorai.002G055100.1, Gorai.011G209300.1, Gorai.013G108100.1
  2 H2O + 2 Plastoquinone A + 4 hn <=> O2 + 2 Plastoquinol-9
Photosystem II protein PsbN
  genes: Gorai.006G061700.1, Gorai.007G252000.1
  2 H2O + 2 Plastoquinone A + 4 hn <=> O2 + 2 Plastoquinol-9
Photosystem II protein PsbTn
  genes: Gorai.004G171800.1
  2 H2O + 2 Plastoquinone A + 4 hn <=> O2 + 2 Plastoquinol-9
Photosystem II protein PsbX
  genes: Gorai.001G014500.1, Gorai.013G225800.1, Gorai.009G034600.1, Gorai.013G226000.1, Gorai.013G225900.1
  2 H2O + 2 Plastoquinone A + 4 hn <=> O2 + 2 Plastoquinol-9
Photosystem II protein PsbY
  genes: Gorai.002G190000.1
  2 H2O + 2 Plastoquinone A + 4 hn <=> O2 + 2 Plastoquinol-9
Photosystem II protein PsbZ
  genes: Gorai.003G070800.1
  2 H2O + 2 Plastoquinone A + 4 hn <=> O2 + 2 Plastoquinol-9
Photosystem II stability/assembly factor HCF136/Ycf48
  genes: Gorai.005G210500.1
  2 H2O + 2 Plastoquinone A + 4 hn <=> O2 + 2 Plastoquinol-9
Putative chaperon-like protein Ycf39 for quinone binding in Photosystem II
  genes: Gorai.005G258300.1
  2 H2O + 2 Plastoquinone A + 4 hn <=> O2 + 2 Plastoquinol-9

Class: Energy

MetaCyc pathways covered: photosynthesis light reactions